Cell Envelope Biosynthesis in Thermovenabulum gondwanense R270
Subsystem of EMBL GEMs Thermovenabulum gondwanense R270, a genome-scale metabolic model of Thermovenabulum gondwanense R270. It holds 92 reactions and 29 genes.
The model file names no subsystems; reactions are grouped by the subsystem or pathway that their identifiers have in BiGG, VMH, KEGG or MetaCyc, so a group may be only a fragment of its pathway.

reaction | equation | compartment | EC | gene rule | PMID
3-oxoacyl-[acyl-carrier-protein] reductase (n-C4:0) | Acetoacetyl-ACP + H+ + NADPH ⇌ (3R)-3-Hydroxyacyl-[acyl-carrier protein] + NADP+ | cytosol | 1.1.1.100 | WP_068748158.1 | -
3-hydroxyacyl-[acyl-carrier-protein] dehydratase (n-C4:0) | (3R)-3-Hydroxyacyl-[acyl-carrier protein] → But-2-enoyl-[acyl-carrier protein] + H2O | cytosol | 4.2.1.58 | WP_068748727.1 | -
Enoyl-[acyl-carrier-protein] reductase (NADH) (n-C4:0) | But-2-enoyl-[acyl-carrier protein] + H+ + NADH → Butyryl-ACP (n-C4:0ACP) + NAD+ | cytosol | 2.3.1.- | WP_068748156.1 | -
3-oxoacyl-[acyl-carrier-protein] synthase (n-C6:0) | Butyryl-ACP (n-C4:0ACP) + H+ + Malonyl-[acyl-carrier protein] → 3-Oxohexanoyl-[acyl-carrier protein] + Acyl carrier protein + CO2 | cytosol | 2.3.1.86 | WP_068748154.1 or WP_068748160.1 | -
3-oxoacyl-[acyl-carrier-protein] reductase (n-C6:0) | 3-Oxohexanoyl-[acyl-carrier protein] + H+ + NADPH ⇌ (R)-3-Hydroxyhexanoyl-[acyl-carrier protein] + NADP+ | cytosol | 2.3.1.86 | WP_068748158.1 | -
3-hydroxyacyl-[acyl-carrier-protein] dehydratase (n-C6:0) | (R)-3-Hydroxyhexanoyl-[acyl-carrier protein] → H2O + Trans-Hex-2-enoyl-[acyl-carrier protein] | cytosol | 4.2.1.59 | WP_068748727.1 | -
Enoyl-[acyl-carrier-protein] reductase (NADH) (n-C6:0) | H+ + NADH + Trans-Hex-2-enoyl-[acyl-carrier protein] → Hexanoyl-ACP (n-C6:0ACP) + NAD+ | cytosol | 2.3.1.- | WP_068748156.1 | -
3-oxoacyl-[acyl-carrier-protein] synthase (n-C8:0) | H+ + Hexanoyl-ACP (n-C6:0ACP) + Malonyl-[acyl-carrier protein] → 3-Oxooctanoyl-[acyl-carrier protein] + Acyl carrier protein + CO2 | cytosol | 2.3.1.86 | WP_068748154.1 or WP_068748160.1 | -
3-oxoacyl-[acyl-carrier-protein] reductase (n-C8:0) | 3-Oxooctanoyl-[acyl-carrier protein] + H+ + NADPH ⇌ (R)-3-Hydroxyoctanoyl-[acyl-carrier protein] + NADP+ | cytosol | 2.3.1.86 | WP_068748158.1 | -
3-hydroxyacyl-[acyl-carrier-protein] dehydratase (n-C8:0) | (R)-3-Hydroxyoctanoyl-[acyl-carrier protein] → H2O + Trans-Oct-2-enoyl-[acyl-carrier protein] | cytosol | 4.2.1.59 | WP_068748727.1 | -
Enoyl-[acyl-carrier-protein] reductase (NADH) (n-C8:0) | H+ + NADH + Trans-Oct-2-enoyl-[acyl-carrier protein] → NAD+ + Octanoyl-ACP (n-C8:0ACP) | cytosol | 2.3.1.- | WP_068748156.1 | -
3-oxoacyl-[acyl-carrier-protein] synthase (n-C10:0) | H+ + Malonyl-[acyl-carrier protein] + Octanoyl-ACP (n-C8:0ACP) → 3-Oxodecanoyl-[acyl-carrier protein] + Acyl carrier protein + CO2 | cytosol | 2.3.1.86 | WP_068748154.1 or WP_068748160.1 | -
3-oxoacyl-[acyl-carrier-protein] reductase (n-C10:0) | 3-Oxodecanoyl-[acyl-carrier protein] + H+ + NADPH ⇌ (R)-3-Hydroxydecanoyl-[acyl-carrier protein] + NADP+ | cytosol | 2.3.1.86 | WP_068748158.1 | -
3-hydroxyacyl-[acyl-carrier-protein] dehydratase (n-C10:0) | (R)-3-Hydroxydecanoyl-[acyl-carrier protein] → H2O + Trans-Dec-2-enoyl-[acyl-carrier protein] | cytosol | 4.2.1.59 | WP_068748727.1 | -
Enoyl-[acyl-carrier-protein] reductase (NADH) (n-C10:0) | H+ + NADH + Trans-Dec-2-enoyl-[acyl-carrier protein] → Decanoyl-ACP (n-C10:0ACP) + NAD+ | cytosol | 2.3.1.- | WP_068748156.1 | -
3-oxoacyl-[acyl-carrier-protein] synthase (n-C12:0) | Decanoyl-ACP (n-C10:0ACP) + H+ + Malonyl-[acyl-carrier protein] → 3-Oxododecanoyl-[acyl-carrier protein] + Acyl carrier protein + CO2 | cytosol | 2.3.1.86 | WP_068748154.1 or WP_068748160.1 | -
3-oxoacyl-[acyl-carrier-protein] reductase (n-C12:0) | 3-Oxododecanoyl-[acyl-carrier protein] + H+ + NADPH ⇌ (R)-3-Hydroxydodecanoyl-[acyl-carrier protein] + NADP+ | cytosol | 2.3.1.86 | WP_068748158.1 | -
3-hydroxyacyl-[acyl-carrier-protein] dehydratase (n-C12:0) | (R)-3-Hydroxydodecanoyl-[acyl-carrier protein] → H2O + Trans-Dodec-2-enoyl-[acyl-carrier protein] | cytosol | 4.2.1.59 | WP_068748727.1 | -
Enoyl-[acyl-carrier-protein] reductase (NADH) (n-C12:0) | H+ + NADH + Trans-Dodec-2-enoyl-[acyl-carrier protein] → Dodecanoyl-ACP (n-C12:0ACP) + NAD+ | cytosol | 2.3.1.- | WP_068748156.1 | -
3-oxoacyl-[acyl-carrier-protein] synthase (n-C14:0) | Dodecanoyl-ACP (n-C12:0ACP) + H+ + Malonyl-[acyl-carrier protein] → 3-Oxotetradecanoyl-[acyl-carrier protein] + Acyl carrier protein + CO2 | cytosol | 2.3.1.86 | WP_068748154.1 or WP_068748160.1 | -
3-oxoacyl-[acyl-carrier-protein] reductase (n-C14:0) | 3-Oxotetradecanoyl-[acyl-carrier protein] + H+ + NADPH ⇌ (R)-3-Hydroxytetradecanoyl-[acyl-carrier protein] + NADP+ | cytosol | 2.3.1.86 | WP_068748158.1 | -
3-hydroxyacyl-[acyl-carrier-protein] dehydratase (n-C14:0) | (R)-3-Hydroxytetradecanoyl-[acyl-carrier protein] → H2O + Trans-Tetradec-2-enoyl-[acyl-carrier protein] | cytosol | 4.2.1.59 | WP_068748727.1 | -
Enoyl-[acyl-carrier-protein] reductase (NADH) (n-C14:0) | H+ + NADH + Trans-Tetradec-2-enoyl-[acyl-carrier protein] → Myristoyl-ACP (n-C14:0ACP) + NAD+ | cytosol | 2.3.1.- | WP_068748156.1 | -
3-oxoacyl-[acyl-carrier-protein] synthase (n-C16:0) | H+ + Malonyl-[acyl-carrier protein] + Myristoyl-ACP (n-C14:0ACP) → 3-Oxohexadecanoyl-[acyl-carrier protein] + Acyl carrier protein + CO2 | cytosol | 2.3.1.86 | WP_068748154.1 or WP_068748160.1 | -
3-oxoacyl-[acyl-carrier-protein] reductase (n-C16:0) | 3-Oxohexadecanoyl-[acyl-carrier protein] + H+ + NADPH ⇌ R-3-hydroxypalmitoyl-[acyl-carrier protein] + NADP+ | cytosol | 2.3.1.86 | WP_068748158.1 | -
3-hydroxyacyl-[acyl-carrier-protein] dehydratase (n-C16:0) | R-3-hydroxypalmitoyl-[acyl-carrier protein] → H2O + Trans-Hexadec-2-enoyl-[acyl-carrier protein] | cytosol | 4.2.1.59 | WP_068748727.1 | -
Enoyl-[acyl-carrier-protein] reductase (NADH) (n-C16:0) | H+ + NADH + Trans-Hexadec-2-enoyl-[acyl-carrier protein] → NAD+ + Palmitoyl-ACP (n-C16:0ACP) | cytosol | 1.3.1.9 | WP_068748156.1 | -
3-oxoacyl-[acyl-carrier-protein] synthase (n-C18:0) | H+ + Malonyl-[acyl-carrier protein] + Palmitoyl-ACP (n-C16:0ACP) → 3-Oxooctadecanoyl-[acyl-carrier protein] + Acyl carrier protein + CO2 | cytosol | 2.3.1.41 | WP_068748154.1 or WP_068748160.1 | -
3-oxoacyl-[acyl-carrier-protein] reductase (n-C18:0) | 3-Oxooctadecanoyl-[acyl-carrier protein] + H+ + NADPH ⇌ (R)-3-Hydroxyoctadecanoyl-[acyl-carrier protein] + NADP+ | cytosol | 1.1.1.100 | WP_068748158.1 | -
3-hydroxyacyl-[acyl-carrier-protein] dehydratase (n-C18:0) | (R)-3-Hydroxyoctadecanoyl-[acyl-carrier protein] → H2O + Trans-octadec-2-enoyl-[acyl-carrier protein] | cytosol | 4.2.1.61 | WP_068748727.1 | -
Enoyl-[acyl-carrier-protein] reductase (NADH) (n-C18:0) | H+ + NADH + Trans-octadec-2-enoyl-[acyl-carrier protein] → NAD+ + Octadecanoyl-ACP (n-C18:0ACP) | cytosol | 1.3.1.9 | WP_068748156.1 | -
Acyl-[acyl-carrier-protein] synthetase (n-C14:0) | Acyl carrier protein + ATP + Tetradecanoate (n-C14:0) → AMP + Myristoyl-ACP (n-C14:0ACP) + Diphosphate | cytosol | 6.2.1.20 | - | -
Acyl-[acyl-carrier-protein] synthetase  (n-C16:0) | Acyl carrier protein + ATP + Hexadecanoate (n-C16:0) → AMP + Palmitoyl-ACP (n-C16:0ACP) + Diphosphate | cytosol | 6.2.1.20 | - | -
Acyl-[acyl-carrier-protein] synthetase  (n-C16:1) | Acyl carrier protein + ATP + Hexadecenoate (n-C16:1) → AMP + Cis-hexadec-9-enoyl-[acyl-carrier protein] (n-C16:1) + Diphosphate | cytosol | - | - | -
3-oxoacyl-[acyl-carrier-protein] synthase (n-C18:1) | H+ + Cis-hexadec-9-enoyl-[acyl-carrier protein] (n-C16:1) + Malonyl-[acyl-carrier protein] → 3-oxo-cis-vacc-11-enoyl-[acyl-carrier protein] + Acyl carrier protein + CO2 | cytosol | 2.3.1.179 | WP_068748154.1 or WP_068748160.1 | -
3-oxoacyl-[acyl-carrier-protein] reductase (n-C18:1) | 3-oxo-cis-vacc-11-enoyl-[acyl-carrier protein] + H+ + NADPH → (R)-3-hydroxy-cis-vacc-11-enoyl-[acyl-carrier protein] + NADP+ | cytosol | 1.1.1.100 | WP_068748158.1 | -
3-hydroxyacyl-[acyl-carrier-protein] dehydratase (n-C18:1) | (R)-3-hydroxy-cis-vacc-11-enoyl-[acyl-carrier protein] → H2O + Trans-3-cis-11-vacceoyl-[acyl-carrier protein] | cytosol | 4.2.1.61 | WP_068748727.1 | -
Enoyl-[acyl-carrier-protein] reductase (NADH) (n-C18:1) | H+ + NADH + Trans-3-cis-11-vacceoyl-[acyl-carrier protein] → NAD+ + Cis-octadec-11-enoyl-[acyl-carrier protein] (n-C18:1) | cytosol | 1.3.1.9 | WP_068748156.1 | -
Acyl-[acyl-carrier-protein] synthetase  (n-C18:1) | Acyl carrier protein + ATP + Octadecenoate (n-C18:1) → AMP + Cis-octadec-11-enoyl-[acyl-carrier protein] (n-C18:1) + Diphosphate | cytosol | - | - | -
Acyl-[acyl-carrier-protein] synthetase  (n-C18:0) | Acyl carrier protein + ATP + Octadecanoate (n-C18:0) → AMP + Octadecanoyl-ACP (n-C18:0ACP) + Diphosphate | cytosol | 6.2.1.20 | - | -
Acyl-[acyl-carrier-protein] synthetase  (n-C12:0) | Acyl carrier protein + ATP + Dodecanoate (n-C12:0) → AMP + Dodecanoyl-ACP (n-C12:0ACP) + Diphosphate | cytosol | 6.2.1. | - | -
Trans-2-decenoyl-ACP isomerase | Trans-Dec-2-enoyl-[acyl-carrier protein] ⇌ Cis-dec-3-enoyl-[acyl-carrier protein] (n-C10:1) | cytosol | - | - | -
3-oxoacyl-[acyl-carrier-protein] synthase (n-C12:1) | Cis-dec-3-enoyl-[acyl-carrier protein] (n-C10:1) + H+ + Malonyl-[acyl-carrier protein] → 3-oxo-cis-dodec-5-enoyl-[acyl-carrier protein] + Acyl carrier protein + CO2 | cytosol | 2.3.1.41 | WP_068748154.1 or WP_068748160.1 | -
3-oxoacyl-[acyl-carrier-protein] reductase (n-C12:1) | 3-oxo-cis-dodec-5-enoyl-[acyl-carrier protein] + H+ + NADPH → (R)-3-hydroxy-cis-dodec-5-enoyl-[acyl-carrier protein] + NADP+ | cytosol | 1.1.1.100 | WP_068748158.1 | -
3-hydroxyacyl-[acyl-carrier-protein] dehydratase (n-C12:1) | (R)-3-hydroxy-cis-dodec-5-enoyl-[acyl-carrier protein] → H2O + Trans-3-cis-5-dodecenoyl-[acyl-carrier protein] | cytosol | 4.2.1.61 | WP_068748727.1 | -
Enoyl-[acyl-carrier-protein] reductase (NADH) (n-C12:1) | H+ + NADH + Trans-3-cis-5-dodecenoyl-[acyl-carrier protein] → Cis-dodec-5-enoyl-[acyl-carrier protein] (n-C12:1) + NAD+ | cytosol | 1.3.1.9 | WP_068748156.1 | -
3-oxoacyl-[acyl-carrier-protein] synthase (n-C14:1) | Cis-dodec-5-enoyl-[acyl-carrier protein] (n-C12:1) + H+ + Malonyl-[acyl-carrier protein] → 3-oxo-cis-myristol-7-eoyl-[acyl-carrier protein] + Acyl carrier protein + CO2 | cytosol | 2.3.1.41 | WP_068748154.1 or WP_068748160.1 | -
3-oxoacyl-[acyl-carrier-protein] reductase (n-C14:1) | 3-oxo-cis-myristol-7-eoyl-[acyl-carrier protein] + H+ + NADPH → (R)-3-hydroxy-cis-myristol-7-eoyl-[acyl-carrier protein] + NADP+ | cytosol | 1.1.1.100 | WP_068748158.1 | -
3-hydroxyacyl-[acyl-carrier-protein] dehydratase (n-C14:1) | (R)-3-hydroxy-cis-myristol-7-eoyl-[acyl-carrier protein] → H2O + Trans-3-cis-7-myristoleoyl-[acyl-carrier protein] | cytosol | 4.2.1.61 | WP_068748727.1 | -
Enoyl-[acyl-carrier-protein] reductase (NADH) (n-C14:1) | H+ + NADH + Trans-3-cis-7-myristoleoyl-[acyl-carrier protein] → NAD+ + Cis-tetradec-7-enoyl-[acyl-carrier protein] (n-C14:1) | cytosol | 1.3.1.9 | WP_068748156.1 | -
3-oxoacyl-[acyl-carrier-protein] synthase (n-C16:1) | H+ + Malonyl-[acyl-carrier protein] + Cis-tetradec-7-enoyl-[acyl-carrier protein] (n-C14:1) → 3-oxo-cis-palm-9-eoyl-[acyl-carrier protein] + Acyl carrier protein + CO2 | cytosol | 2.3.1.41 | WP_068748154.1 or WP_068748160.1 | -
3-oxoacyl-[acyl-carrier-protein] reductase (n-C16:1) | 3-oxo-cis-palm-9-eoyl-[acyl-carrier protein] + H+ + NADPH → (R)-3-hydroxy-cis-palm-9-eoyl-[acyl-carrier protein] + NADP+ | cytosol | 1.1.1.100 | WP_068748158.1 | -
3-hydroxyacyl-[acyl-carrier-protein] dehydratase (n-C16:1) | (R)-3-hydroxy-cis-palm-9-eoyl-[acyl-carrier protein] → H2O + Trans-3-cis-9-palmitoleoyl-[acyl-carrier protein] | cytosol | 4.2.1.61 | WP_068748727.1 | -
Enoyl-[acyl-carrier-protein] reductase (NADH) (n-C16:1) | H+ + NADH + Trans-3-cis-9-palmitoleoyl-[acyl-carrier protein] → Cis-hexadec-9-enoyl-[acyl-carrier protein] (n-C16:1) + NAD+ | cytosol | 1.3.1.9 | WP_068748156.1 | -
D-alanine-D-alanine ligase (reversible) | 2 D-Alanine + ATP ⇌ ADP + D-Alanyl-D-alanine + H+ + Phosphate | cytosol | 6.3.2.4 | WP_068747518.1 or WP_068748246.1 | -
UDP-N-acetylmuramoyl-L-alanyl-D-glutamyl-meso-2,6-diaminopimeloyl-D-alanyl-D-alanine synthetase | D-Alanyl-D-alanine + ATP + UDP-N-acetylmuramoyl-L-alanyl-D-gamma-glutamyl-meso-2,6-diaminopimelate → ADP + H+ + Phosphate + UDP-N-acetylmuramoyl-L-alanyl-D-glutamyl-meso-2,6-diaminopimeloyl-D-alanyl-D-alanine | cytosol | 6.3.2.10 | WP_068748072.1 | -
Phospho-N-acetylmuramoyl-pentapeptide-transferase (meso-2,6-diaminopimelate) | Undecaprenyl phosphate + UDP-N-acetylmuramoyl-L-alanyl-D-glutamyl-meso-2,6-diaminopimeloyl-D-alanyl-D-alanine → Undecaprenyl-diphospho-N-acetylmuramoyl-L-alanyl-D-glutamyl-meso-2,6-diaminopimeloyl-D-alanyl-D-alanine + UMP | cytosol | 2.7.8.13 | WP_068748073.1 | -
UDP-N-acetylglucosamine-N-acetylmuramyl-(pentapeptide)pyrophosphoryl-undecaprenol N-acetylglucosamine transferase | UDP-N-acetyl-D-glucosamine + Undecaprenyl-diphospho-N-acetylmuramoyl-L-alanyl-D-glutamyl-meso-2,6-diaminopimeloyl-D-alanyl-D-alanine → H+ + Undecaprenyl-diphospho-N-acetylmuramoyl-(N-acetylglucosamine)-L-ala-D-glu-meso-2,6-diaminopimeloyl-D-ala-D-ala + UDP | cytosol | 2.4.1.227 | WP_068748076.1 | -
PBP substrate translocator | Undecaprenyl-diphospho-N-acetylmuramoyl-(N-acetylglucosamine)-L-ala-D-glu-meso-2,6-diaminopimeloyl-D-ala-D-ala [cytosol] ⇌ Undecaprenyl-diphospho-N-acetylmuramoyl-(N-acetylglucosamine)-L-ala-D-glu-meso-2,6-diaminopimeloyl-D-ala-D-ala [extracellular space] | several | - | WP_068748080.1 | -
Murein polymerizing transglycosylase 2 (three linked units) | Two linked disacharide pentapeptide murein units (uncrosslinked, middle of chain) + Undecaprenyl-diphospho-N-acetylmuramoyl-(N-acetylglucosamine)-L-ala-D-glu-meso-2,6-diaminopimeloyl-D-ala-D-ala → H+ + Three linked disacharide pentapeptide murein units (uncrosslinked, middle of chain) + Undecaprenyl diphosphate | extracellular space | - | WP_068748785.1 | -
Murein crosslinking transpeptidase 1A:(A2pm->D-ala) (periplasm) | Three linked disacharide pentapeptide murein units (uncrosslinked, middle of chain) → 2 D-Alanine + Three disacharide linked murein units (pentapeptide crosslinked tetrapeptide (A2pm->D-ala) tetrapeptide corsslinked tetrapeptide (A2pm->D-ala)) (middle of chain) | extracellular space | - | WP_068748785.1 | -
Murein D,D-carboxypeptidase (murein5px4px4p) (periplasm) | H2O + Three disacharide linked murein units (pentapeptide crosslinked tetrapeptide (A2pm->D-ala) tetrapeptide corsslinked tetrapeptide (A2pm->D-ala)) (middle of chain) → D-Alanine + Three disacharide linked murein units (tetrapeptide crosslinked tetrapeptide (A2pm->D-ala) & tetrapeptide corsslinked tetrapeptide (A2pm->D-ala)) (middle of chain) | extracellular space | 3.4.16.4 | WP_068748555.1 | -
Undecaprenyl-diphosphatase (periplasm) | H2O + Undecaprenyl diphosphate → H+ + Phosphate + Undecaprenyl phosphate | extracellular space | - | WP_068749156.1 | -
Murein polymerizing transglycosylase | 2 Undecaprenyl-diphospho-N-acetylmuramoyl-(N-acetylglucosamine)-L-ala-D-glu-meso-2,6-diaminopimeloyl-D-ala-D-ala → 2 H+ + Two linked disacharide pentapeptide murein units (uncrosslinked, middle of chain) + 2 Undecaprenyl diphosphate | extracellular space | - | WP_068748785.1 | -
Murein crosslinking transpeptidase 1A:(A2pm->D-ala) (periplasm) | Two linked disacharide pentapeptide murein units (uncrosslinked, middle of chain) → D-Alanine + Two disacharide linked murein units, pentapeptide crosslinked tetrapeptide (A2pm->D-ala) (middle of chain) | extracellular space | - | WP_068748785.1 | -
Murein D,D-carboxypeptidase (murein5px4p) (periplasm) | H2O + Two disacharide linked murein units, pentapeptide crosslinked tetrapeptide (A2pm->D-ala) (middle of chain) → D-Alanine + Two disacharide linked murein units, tetrapeptide corsslinked tetrapeptide (A2pm->D-ala) (middle of chain) | extracellular space | 3.4.16.4 | WP_068748555.1 | -
Murein crosslinking transpeptidase 1B:(A2pm->A2pm) (periplasm) | Two linked disacharide pentapeptide murein units (uncrosslinked, middle of chain) → D-Alanyl-D-alanine + Two disacharide linked murein units, pentapeptide corsslinked tripeptide (A2pm->A2pm) (middle of chain) | extracellular space | - | WP_068748785.1 | -
Murein D,D-carboxypeptidase (murein5p5p) (periplasm) | H2O + Two linked disacharide pentapeptide murein units (uncrosslinked, middle of chain) → D-Alanine + Two linked disacharide pentapeptide and tetrapeptide murein units (uncrosslinked, middle of chain) | extracellular space | 3.4.16.4 | WP_068748555.1 | -
Murein D,D-carboxypeptidase (murein5p4p) (periplasm) | H2O + Two linked disacharide pentapeptide and tetrapeptide murein units (uncrosslinked, middle of chain) → D-Alanine + Two linked disacharide tetrapeptide murein units (uncrosslinked, middle of chain) | extracellular space | 3.4.16.4 | WP_068748555.1 | -
Ethanolamine ammonia-lyase | Ethanolamine → Acetaldehyde + Ammonium | cytosol | 4.3.1.7 | (WP_068749276.1 and WP_068749277.1) or (WP_068749277.1 and WP_083947480.1) | -
Fatty-acid-CoA thioesterase (tetradecanoate) | H2O + Tetradecanoyl-CoA (n-C14:0CoA) → CoA + H+ + Tetradecanoate (n-C14:0) | cytosol | 3.1.2.2 | - | -
Fatty-acid-CoA thioesterase (octadecenoate) | H2O + Octadecenoyl-CoA (n-C18:1CoA) → CoA + H+ + Octadecenoate (n-C18:1) | cytosol | - | - | -
Fatty-acid-CoA thioesterase (hexanoate) | H2O + Hexanoyl-CoA (n-C6:0CoA) → CoA + H+ + Hexanoate (n-C6:0) | cytosol | - | - | -
Fatty-acid-CoA ligase (dodecanoate transport via vectoral Co-A coupling) | ATP [cytosol] + CoA [cytosol] + Dodecanoate (n-C12:0) [periplasm] + H+ [periplasm] → AMP [cytosol] + Dodecanoyl-CoA (n-C12:0CoA) [cytosol] + H+ [cytosol] + Diphosphate [cytosol] | several | - | - | -
Fatty-acid-CoA ligase (tetradecenoate transport via vectoral Co-A coupling) | ATP [cytosol] + CoA [cytosol] + H+ [periplasm] + Tetradecenoate (n-C14:1) [periplasm] → AMP [cytosol] + H+ [cytosol] + Diphosphate [cytosol] + Tetradecenoyl-CoA (n-C14:1CoA) [cytosol] | several | - | - | -
Fatty-acid-CoA thioesterase (tetradecenoate) | H2O + Tetradecenoyl-CoA (n-C14:1CoA) → CoA + H+ + Tetradecenoate (n-C14:1) | cytosol | - | - | -
Fatty-acid-CoA ligase (hexadecenoate transport via vectoral Co-A coupling) | ATP [cytosol] + CoA [cytosol] + H+ [periplasm] + Hexadecenoate (n-C16:1) [periplasm] → AMP [cytosol] + H+ [cytosol] + Hexadecenoyl-CoA (n-C16:1CoA) [cytosol] + Diphosphate [cytosol] | several | - | - | -
Glucosamine-1-phosphate N-acetyltransferase | Acetyl-CoA + D-Glucosamine 1-phosphate → N-Acetyl-D-glucosamine 1-phosphate + CoA + H+ | cytosol | 2.3.1.157 | WP_068747745.1 | -
UDP-N-acetylglucosamine diphosphorylase | N-Acetyl-D-glucosamine 1-phosphate + H+ + UTP → Diphosphate + UDP-N-acetyl-D-glucosamine | cytosol | 2.7.7.23 | WP_068747745.1 | -
UDP-N-acetylglucosamine 1-carboxyvinyltransferase | Phosphoenolpyruvate + UDP-N-acetyl-D-glucosamine → Phosphate + UDP-N-acetyl-3-O-(1-carboxyvinyl)-D-glucosamine | cytosol | 2.5.1.7 | WP_068748078.1 or WP_068748735.1 | -
UDP-N-acetylenolpyruvoylglucosamine reductase | H+ + NADPH + UDP-N-acetyl-3-O-(1-carboxyvinyl)-D-glucosamine → NADP+ + UDP-N-acetylmuramate | cytosol | 1.3.1.98 | WP_068747630.1 | -
UDP-N-acetylmuramoyl-L-alanine synthetase | L-Alanine + ATP + UDP-N-acetylmuramate → ADP + H+ + Phosphate + UDP-N-acetylmuramoyl-L-alanine | cytosol | 6.3.2.8 | WP_068748077.1 | -
UDP-N-acetylmuramoyl-L-alanyl-D-glutamate synthetase | ATP + D-Glutamate + UDP-N-acetylmuramoyl-L-alanine → ADP + H+ + Phosphate + UDP-N-acetylmuramoyl-L-alanyl-D-glutamate | cytosol | 6.3.2.9 | WP_068748074.1 | -
UDP-N-acetylmuramoyl-L-alanyl-D-glutamyl-meso-2,6-diaminopimelate synthetase | Meso-2,6-Diaminoheptanedioate + ATP + UDP-N-acetylmuramoyl-L-alanyl-D-glutamate → ADP + H+ + Phosphate + UDP-N-acetylmuramoyl-L-alanyl-D-gamma-glutamyl-meso-2,6-diaminopimelate | cytosol | 6.3.2.13 | WP_068748071.1 | -
UTP-glucose-1-phosphate uridylyltransferase (irreversible) | D-Glucose 1-phosphate + H+ + UTP → Diphosphate + UDPglucose | cytosol | 2.7.7.9 | WP_068747901.1 | -
Glutamine-fructose-6-phosphate transaminase | D-Fructose 6-phosphate + L-Glutamine → D-Glucosamine 6-phosphate + L-Glutamate | cytosol | 2.6.1.16 | WP_068748651.1 | -
Phosphoglucosamine mutase | D-Glucosamine 1-phosphate ⇌ D-Glucosamine 6-phosphate | cytosol | 5.4.2.10 | WP_068748650.1 | -
Glutamate racemase | D-Glutamate ⇌ L-Glutamate | cytosol | 5.1.1.3 | WP_068748440.1 | -
Murein D,D-carboxypeptidase (murein5p3p) (periplasm) | H2O + Two linked disacharide pentapeptide and tripeptide murein units (uncrosslinked, middle of chain) → D-Alanine + Two linked disacharide tetrapeptide and tripeptide murein units (uncrosslinked, middle of chain) | extracellular space | 3.4.16.4 | WP_068748555.1 | -
Undecaprenyl-diphosphatase | H2O + Undecaprenyl diphosphate → H+ + Phosphate + Undecaprenyl phosphate | cytosol | - | WP_068749156.1 | -
GDP-mannose phyrophosphatase | GDP-D-mannose + H2O → GMP + 2 H+ + D-Mannose 1-phosphate | cytosol | 3.6.1.21 | - | -
Mannose-1-phosphate guanylyltransferase (GDP) | GDP + H+ + D-Mannose 1-phosphate → GDP-D-mannose + Phosphate | cytosol | 2.7.7.22 | WP_068747388.1 | -